Amino acid metabolism > biosynthesis > aspartate family > aspartate-derived amino acids > aspartate kinase
Capsicum annuum, MapMan bin assignment (PLAZA 5.0)

Identifier: 4.1.2.2.1
Parent bin: Amino acid metabolism > biosynthesis > aspartate family > aspartate-derived amino acids

Genes assigned to this bin (1):
- CAN.G282.119
